Organism: Phyllostachys edulis
Source: MapMan bin assignment (PLAZA 5.0)

Genes assigned to this bin (2):
- PH02Gene30436
- PH02Gene11604

MapMan bin: Cell cycle organisation > mitosis and meiosis > meiotic recombination > meiotic double strand break processing > MRE11-RAD50-NBS1 (MRN) complex > component NBS1
Identifier: 13.3.5.3.1.3
Parent bin: Cell cycle organisation > mitosis and meiosis > meiotic recombination > meiotic double strand break processing > MRE11-RAD50-NBS1 (MRN) complex
